Oxidative phosphorylation in Cytobacillus firmus

Class: Energy metabolism. Proteins placed by automatic annotation (unreviewed entries).

Member: cytochrome-c oxidase (EC 7.1.1.9). Genes: DFO70_103128 (A0A366K1I0)
  4 Fe(II)-[cytochrome c] + O2 + 8 H(+)(in) = 4 Fe(III)-[cytochrome c] + 2 H2O + 4 H(+)(out) [RHEA:11436]
Member: cytochrome-c oxidase (EC 7.1.1.9). Genes: DFO70_101243 (A0A366K3U7)
  4 Fe(II)-[cytochrome c] + O2 + 8 H(+)(in) = 4 Fe(III)-[cytochrome c] + 2 H2O + 4 H(+)(out) [RHEA:11436]
  2 a quinol + O2 = 2 a quinone + 2 H2O [RHEA:55376]
